Pyridoxine 5'-phosphate biosynthesis in Luteimonas wenzhouensis

Class: Cofactor biosynthesis. Proteins placed by automatic annotation (unreviewed entries).

Sub-pathway: pyridoxine 5'-phosphate from D-erythrose 4-phosphate
Step 3 of 5: phosphoserine transaminase (EC 2.6.1.52). Genes: serC (FQY79_13245, A0A5C5TVT2)
  4-(phosphooxy)-L-threonine + 2-oxoglutarate = (R)-3-hydroxy-2-oxo-4-phosphooxybutanoate + L-glutamate [RHEA:16573]
  O-phospho-L-serine + 2-oxoglutarate = 3-phosphooxypyruvate + L-glutamate [RHEA:14329]
Step 4 of 5: 4-hydroxythreonine-4-phosphate dehydrogenase (EC 1.1.1.262). Genes: pdxA (FQY79_02265, A0A5C5U7T1)
  4-(phosphooxy)-L-threonine + NAD(+) = 3-amino-2-oxopropyl phosphate + CO2 + NADH [RHEA:32275]
Step 5 of 5: pyridoxine 5'-phosphate synthase (EC 2.6.99.2). Genes: pdxJ (FQY79_10325, A0A5C5TXN0)
  3-amino-2-oxopropyl phosphate + 1-deoxy-D-xylulose 5-phosphate = pyridoxine 5'-phosphate + phosphate + 2 H2O + H(+) [RHEA:15265]
